Organism: Gillisia mitskevichiae. Proteins placed by automatic annotation (unreviewed entries).

Member: dTDP-4-dehydrorhamnose 3,5-epimerase (EC 5.1.3.13). Genes: BC962_0371 (A0A495PYJ1)
  dTDP-4-dehydro-6-deoxy-alpha-D-glucose = dTDP-4-dehydro-beta-L-rhamnose [RHEA:16969]
Member: dTDP-4-dehydrorhamnose reductase (EC 1.1.1.133). Genes: BC962_1474 (A0A495PTZ9), BC962_0372 (A0A495PZ64)
  dTDP-beta-L-rhamnose + NADP(+) = dTDP-4-dehydro-beta-L-rhamnose + NADPH + H(+) [RHEA:21796]

Pathway: dTDP-L-rhamnose biosynthesis (carbohydrate biosynthesis) in Gillisia mitskevichiae.
